Protein translocation > mitochondrion > outer mitochondrion membrane TOM translocation system > component Tom5
Pisum sativum, MapMan bin assignment (PLAZA 5.0)

Identifier: 23.2.1.1
Parent bin: Protein translocation > mitochondrion > outer mitochondrion membrane TOM translocation system

Genes assigned to this bin (1):
- Psat4g047680
